Proteoglycans in cancer - Pteronotus mesoamericanus (Parnell's mustached bat)
KEGG pathway ppam05205
Organism: Pteronotus mesoamericanus (Parnell's mustached bat) (Eukaryotes > Animals > Mammals > Chiroptera)
Genes are placed on KEGG's reference pathway by orthology. The organism may not use every step.
Class: Human Diseases > Cancer: overview

Many proteoglycans (PGs) in the tumor microenvironment have been shown to be key macromolecules that contribute to biology of various types of cancer including proliferation, adhesion, angiogenesis and metastasis, affecting tumor progress. The four main types of proteoglycans include hyaluronan (HA), which does not occur as a PG but in free form, heparan sulfate proteoglycans (HSPGs), chondroitin sulfate proteoglycans (CSPGs), dematan sulfate proteoglycans (DSPG) and keratan sulfate proteoglycans (KSPGs). Among these proteoglycans such as HA, acting with CD44, promotes tumor cell growth and migration, whereas other proteoglycans such as syndecans (-1~-4), glypican (-1, -3) and perlecan may interact with growth factors, cytokines, morphogens and enzymes through HS chains, also leading to tumor growth and invasion. In contrast, some of the small leucine-rich proteolgycans, such as decorin and lumican, can function as tumor repressors, and modulate the signaling pathways by the interaction of their core proteins and multiple receptors.

Interactions and regulation (reference wiring, genes placed by orthology):
Key: -> activation, -| inhibition, => induced expression, =| repressed expression, --- binding, -+- dissociation, ..> indirect effect, -/- lost interaction, ... state change.
HPSE/HPSE2 ... SDC1
SDC1 -> MAPK3/MAPK1 (phosphorylation, indirect effect)
MAPK3/MAPK1 => MMP9; PLAU; PLAUR (indirect effect)
MMP9 -| SDC1
ERBB2 -> GRB2
ERBB2 --- CD44
CD44 -> VAV1/VAV3/VAV2
CD44 --- Hyaluronic acid
VAV1/VAV3/VAV2 -> RAC1/129078413 [RAC1]
GRB2 -> HRAS group (HRAS, KRAS, NRAS, RRAS, RRAS2, MRAS) (indirect effect)
HRAS group -> BRAF/RAF1/ARAF
BRAF/RAF1/ARAF -> MAP2K1/MAP2K2 (phosphorylation)
MAP2K1/MAP2K2 -> MAPK3/MAPK1 (phosphorylation)
SRC -> CTTN/HCLS1 (phosphorylation)
COL1A2/COL1A1 -> ITGA2/ITGB1
VTN -> ITGAV/ITGB3
VTN --- Heparan sulfate
Heparan sulfate --- ITGA2/ITGB1
SDC1 -> ITGAV/ITGB3
CD44 --- CDC42; IQGAP1
IQGAP1 -> MAPK3/MAPK1
MAPK3/MAPK1 phosphorylates ELK1 and ESR1
ESR1 => CCND1
ELK1 => CCND1
CDC42 -> PAK1
PAK1 --- FLNA; TIAM1
TIAM1 -> RAC1/129078413 [RAC1]
RAC1/129078413 [RAC1] ..> PAK1
the complex of CDC42 + IQGAP1 --- ACTB/ACTG1
FN1 --- Heparan sulfate
FN1 -> ITGAV/ITGB5
Binding domain for HGF in heparin/heparan sulfate --- HGF
HGF -> MET
MET -> GAB1; GRB2
BRAF/RAF1/ARAF -> MAPK3/MAPK1 (phosphorylation, indirect effect)
GAB1 -> PIK3CD group (PIK3CD, PIK3CA, PIK3CB, PIK3R3, PIK3R1, PIK3R2)
PIK3CD group -> AKT1/AKT3/AKT2 (phosphorylation, indirect effect)
CD44 -> TIAM1; ARHGEF1; ARHGEF12
ARHGEF12 -> RHOA/129074464 [RHOA]/129085967 [RHOA]
RHOA/129074464 [RHOA]/129085967 [RHOA] -> PLCE1
PLCE1 ..> ITPR1/ITPR2/ITPR3
ITPR1/ITPR2/ITPR3 -> CAMK2D group (CAMK2D, CAMK2A, CAMK2B, CAMK2G) (indirect effect)
CAMK2D group phosphorylates FLNA
ARHGEF1 --- RHOA/129074464 [RHOA]/129085967 [RHOA]
RHOA/129074464 [RHOA]/129085967 [RHOA] --- ROCK1/ROCK2
ROCK1/ROCK2 ..> ANK1/ANK2/ANK3
ROCK1/ROCK2 -> GAB1; SLC9A1; PPP1CB group (PPP1CB, PPP1CA, PPP1CC, PPP1R12A, PPP1R12B, PPP1R12C) (phosphorylation)
ANK1/ANK2/ANK3 --- TIAM1
FN1 -> ITGA5/ITGB1; SDC2/129085572 [SDC2]
SDC2/129085572 [SDC2] -> EZR; RDX; MSN
EZR -> ACTB/ACTG1
MSN -> ACTB/ACTG1
RDX -> ACTB/ACTG1
SDC1 -> WNT1
WNT1 -> FZD2 group (FZD2, FZD3, FZD4, FZD5, FZD8, FZD6, FZD1, FZD7, FZD9, FZD10)
FZD2 group -> CTNNB1 (indirect effect)
CD44 --- ANK1/ANK2/ANK3
ANK1/ANK2/ANK3 -> ITPR1/ITPR2/ITPR3
CD44 --- NANOG/129067099 [NANOG]; TWIST1/TWIST2
NANOG/129067099 [NANOG] --- the complex of DDX5 + DROSHA; STAT3
FN1 --- Binding domain for FGF2 in heparin/heparan sulfate
FN1 -> SDC4
Binding domain for FGF2 in heparin/heparan sulfate --- FGF2
FGF2 -> FGFR1
FGFR1 -> FRS2; PLCG1/PLCG2
PLCG1/PLCG2 -> PRKCA/PRKCB/PRKCG (indirect effect)
FRS2 -> the complex of GRB2 + PTPN11 (indirect effect)
the complex of GRB2 + PTPN11 -> SOS1/129064134 [SOS]
SOS1/129064134 [SOS] -> HRAS group
HRAS group -> MAPK3/MAPK1 (phosphorylation, indirect effect)
ITGA5/ITGB1 -> SRC
SRC -> PTK2
SDC4 -> PRKCA; NUDT16L1; PXN; PTK2
the complex of EGFR + CAV1/CAV2/CAV3 ..> CD63
Binding domain for FGF2 in heparin/heparan sulfate --- HBEGF
FGFR1 -> MAPK3/MAPK1 (phosphorylation, indirect effect)
HBEGF -> EGFR
EGFR -> MAPK3/MAPK1 (phosphorylation, indirect effect)
GPC1 -> HBEGF; FGF2
DCN --- IGF1; EGFR; the complex of TLR2 + TLR4; ERBB2/ERBB3/ERBB4; MET
DCN -| TGFB1
IGF1 --- IGF1R
IGF1R -> PIK3CD group (phosphorylation)
PIK3CD group -> PDPK1 (indirect effect)
AKT1/AKT3/AKT2 -> MTOR (indirect effect)
MTOR -> RPS6KB2/RPS6KB1 (phosphorylation)
RPS6KB2/RPS6KB1 -> the complex of EIF4B/129076231 [EIF4B] + RPS6
PDPK1 -> RPS6KB2/RPS6KB1 (indirect effect)
EGFR -> CASP3; MAPK3/MAPK1 (indirect effect)
MAPK3/MAPK1 => CDKN1A (indirect effect)
ERBB2/ERBB3/ERBB4 -| CTNNB1; MYC; HIF1A (indirect effect)
MYC => TFAP4
TFAP4 -| CDKN1A
CTNNB1 => VEGFA
HIF1A => VEGFA
the complex of TLR2 + TLR4 => PDCD4; TNF; IL12B (indirect effect)
MET --- CBL
CBL -| MYC; CTNNB1; HIF1A (indirect effect)
CBL => TIMP3; THBS1 (indirect effect)
THBS1 -| MMP2; MMP9
MMP2 -| VEGFA
VEGFA -| KDR
MMP9 -| VEGFA
TIMP3 -| MMP2; MMP9
Heparan sulfate --- WNT1 group (WNT1, WNT2, WNT2B, WNT3, WNT3A, WNT4, WNT5B, WNT5A, WNT6, WNT7A, WNT7B, WNT8A, WNT8B, WNT9B, WNT9A, WNT10A, WNT10B, WNT11, WNT16)
WNT1 group -> FZD2 group
GPC3 -> IGF2; WNT1 group
IGF2 -> IGF1R
IGF1R -> MAPK3/MAPK1 (phosphorylation, indirect effect)
SHH/IHH --- Heparan sulfate
SHH/IHH -> GPC3
SHH/IHH -+- PTCH1
PTCH1 --- SMO
LUM -> FASLG
LUM -| MDM2; TGFB2
FASLG -> FAS
TGFB2 -> SMAD2 (phosphorylation, indirect effect)
MDM2 -| TP53
HSPG2 -> ITGA2/ITGB1; VEGFA
HSPG2 ... HSPG2
ITGA2/ITGB1 -> PTPN6; PRKACA/PRKACB
PTPN6 -| KDR (dephosphorylation)
PRKACA/PRKACB -> PTK2 (phosphorylation)
PTK2 -> MAPK14 group (MAPK14, MAPK13, MAPK12, MAPK11)
MAPK14 group -> HSPB2 (phosphorylation)
VEGFA -> KDR
Heparan sulfate --- VEGFA

Genes:
IGF1R (129061268): insulin-like growth factor 1 receptor isoform X1 [K05087; EC 2.7.10.1]
VAV1 (129061383): proto-oncogene vav isoform X1 [K05730]
FGF2 (129061435): LOW QUALITY PROTEIN: fibroblast growth factor 2 [K18497]
PRKACA (129061554): cAMP-dependent protein kinase catalytic subunit alpha [K04345; EC 2.7.11.11]
TLR2 (129061625): toll-like receptor 2 [K10159]
HOXD10 (129061633): homeobox protein Hox-D10 [K09295]
ITGAV (129061828): integrin alpha-V isoform X1 [K06487]
GAB1 (129062066): GRB2-associated-binding protein 1 isoform X1 [K09593]
CAMK2D (129062638): calcium/calmodulin-dependent protein kinase type II subunit delta isoform X1 [K04515; EC 2.7.11.17]
ANK2 (129062667): ankyrin-2 isoform X1 [K09255]
WNT16 (129062854): protein Wnt-16 [K01558]
COL1A2 (129062886): collagen alpha-2(I) chain [K06236]
CAV2 (129062965): caveolin-2 [K12958]
BRAF (129062984): serine/threonine-protein kinase B-raf isoform X1 [K04365; EC 2.7.11.1]
FZD1 (129063044): frizzled-1 [K02432]
WNT2 (129063195): protein Wnt-2 [K00182]
CAV1 (129063310): caveolin-1 isoform X1 [K06278]
MET (129063382): hepatocyte growth factor receptor isoform X1 [K05099; EC 2.7.10.1]
HGF (129063396): hepatocyte growth factor [K05460]
SMO (129063413): smoothened homolog [K06226]
TWIST1 (129063547): twist-related protein 1 [K09069]
VAV3 (129063824): guanine nucleotide exchange factor VAV3 [K05730]
WNT2B (129063930): protein Wnt-2b [K00182]
NRAS (129063946): GTPase NRas [K07828]
129064134: son of sevenless [K03099]
MAP2K1 (129064157): dual specificity mitogen-activated protein kinase kinase 1 [K04368; EC 2.7.12.2]
THBS1 (129064365): thrombospondin-1 [K16857]
ANK1 (129064794): ankyrin-1 isoform X1 [K10380]
FGFR1 (129064807): fibroblast growth factor receptor 1 isoform X1 [K04362; EC 2.7.10.1]
CASP3 (129064891): caspase-3 isoform X1 [K02187; EC 3.4.22.56]
ARAF (129065223): serine/threonine-protein kinase A-Raf isoform X1 [K08845; EC 2.7.11.1]
ELK1 (129065226): ETS domain-containing protein Elk-1 [K04375]
PRKACB (129065641): cAMP-dependent protein kinase catalytic subunit beta isoform X1 [K04345; EC 2.7.11.11]
HIF1A (129065977): hypoxia-inducible factor 1-alpha [K08268]
SOS1 (129066034): son of sevenless homolog 1 isoform X1 [K03099]
AKT1 (129066231): RAC-alpha serine/threonine-protein kinase [K04456; EC 2.7.11.1]
WNT8A (129066317): protein Wnt-8a [K00714]
IL12B (129066360): interleukin-12 subunit beta [K05425]
HBEGF (129066419): proheparin-binding EGF-like growth factor [K08523]
CAMK2A (129066548): calcium/calmodulin-dependent protein kinase type II subunit alpha isoform X1 [K04515; EC 2.7.11.17]
PPP1CB (129066652): serine/threonine-protein phosphatase PP1-beta catalytic subunit [K06269; EC 3.1.3.16]
TNF (129066972): tumor necrosis factor [K03156]
129067099: homeobox protein Nanog [K10164]
ITPR3 (129067386): inositol 1,4,5-trisphosphate receptor type 3 [K04960]
MAPK14 (129067412): mitogen-activated protein kinase 14 isoform X1 [K04441; EC 2.7.11.24]
MAPK13 (129067413): mitogen-activated protein kinase 13 [K04441; EC 2.7.11.24]
CDKN1A (129067419): cyclin-dependent kinase inhibitor 1 [K06625]
SDC1 (129067432): syndecan-1 [K06257]
VEGFA (129067485): vascular endothelial growth factor A [K05448]
ROCK2 (129067577): rho-associated protein kinase 2 isoform X1 [K17388; EC 2.7.11.39]
ESR1 (129067858): estrogen receptor isoform X1 [K08550]
EZR (129067883): ezrin [K08007]
RAC1 (129068140): ras-related C3 botulinum toxin substrate 1 isoform X1 [K04392]
MMP2 (129068219): 72 kDa type IV collagenase [K01398; EC 3.4.24.24]
TWIST2 (129068225): twist-related protein 2 [K09069]
GPC1 (129068253): glypican-1 [K08107]
MAPK12 (129068299): mitogen-activated protein kinase 12 [K04441; EC 2.7.11.24]
MAPK11 (129068300): mitogen-activated protein kinase 11 [K04441; EC 2.7.11.24]
IGF2 (129068503): insulin-like growth factor II isoform X1 [K13769]
CTTN (129068519): src substrate cortactin [K06106]
CCND1 (129068523): G1/S-specific cyclin-D1 [K04503]
RPS6KB2 (129068535): ribosomal protein S6 kinase beta-2 isoform X1 [K04688; EC 2.7.11.1]
PPP1CA (129068538): serine/threonine-protein phosphatase PP1-alpha catalytic subunit [K06269; EC 3.1.3.16]
EGFR (129068919): epidermal growth factor receptor isoform X1 [K04361; EC 2.7.10.1]
CAMK2B (129068934): calcium/calmodulin-dependent protein kinase type II subunit beta isoform X1 [K04515; EC 2.7.11.17]
WNT4 (129068971): protein Wnt-4 [K00408]
ACTB (129069129): actin, cytoplasmic 1 [K05692]
HSPG2 (129069152): basement membrane-specific heparan sulfate proteoglycan core protein [K06255]
CDC42 (129069153): cell division control protein 42 homolog isoform X1 [K04393]
SLC9A1 (129069216): sodium/hydrogen exchanger 1 [K05742]
PIK3R3 (129069407): phosphatidylinositol 3-kinase regulatory subunit gamma isoform X1 [K02649]
FAS (129069755): tumor necrosis factor receptor superfamily member 6 [K04390]
PLAU (129069768): urokinase-type plasminogen activator [K01348; EC 3.4.21.73]
CAMK2G (129069869): calcium/calmodulin-dependent protein kinase type II subunit gamma isoform X1 [K04515; EC 2.7.11.17]
ANK3 (129069963): ankyrin-3 isoform X1 [K09259]
PLCE1 (129070029): 1-phosphatidylinositol 4,5-bisphosphate phosphodiesterase epsilon-1 [K05860; EC 3.1.4.11]
DDX5 (129070214): probable ATP-dependent RNA helicase DDX5 [K12823; EC 5.6.2.7]
PRKCA (129070225): protein kinase C alpha type [K02677; EC 2.7.11.13]
VTN (129070293): vitronectin [K06251]
MMP9 (129070437): matrix metalloproteinase-9 [K01403; EC 3.4.24.35]
SDC4 (129070670): syndecan-4 [K16338]
PLCG1 (129070698): 1-phosphatidylinositol 4,5-bisphosphate phosphodiesterase gamma-1 [K01116; EC 3.1.4.11]
SRC (129070719): proto-oncogene tyrosine-protein kinase Src isoform X1 [K05704; EC 2.7.10.2]
MSN (129071118): moesin [K05763]
TIMP3 (129071344): metalloproteinase inhibitor 3 [K16866]
IGF1 (129071377): insulin-like growth factor I isoform X1 [K05459]
SHH (129071477): sonic hedgehog protein isoform X1 [K11988]
WNT3 (129071521): proto-oncogene Wnt-3 [K00312]
RPS6KB1 (129071563): ribosomal protein S6 kinase beta-1 isoform X1 [K04688; EC 2.7.11.1]
ITGB3 (129071582): integrin beta-3 isoform X1 [K06493]
WNT9B (129071596): protein Wnt-9b [K01064]
WNT7A (129071686): protein Wnt-7a [K00572]
ITGB5 (129071820): integrin beta-5 isoform X1 [K06588]
HCLS1 (129071845): hematopoietic lineage cell-specific protein [K06106]
ITGA2 (129071985): integrin alpha-2 [K06481]
TP53 (129072290): cellular tumor antigen p53 [K04451]
FZD3 (129072540): frizzled-3 [K02329]
WNT11 (129072640): protein Wnt-11 [K01384]
PAK1 (129072772): serine/threonine-protein kinase PAK 1 [K04409; EC 2.7.11.1]
FZD4 (129072819): frizzled-4 [K02354]
PPP1R12B (129072927): protein phosphatase 1 regulatory subunit 12B isoform X1 [K12329]
TGFB2 (129072973): transforming growth factor beta-2 proprotein isoform X1 [K13376]
AKT3 (129073033): RAC-gamma serine/threonine-protein kinase [K04456; EC 2.7.11.1]
HRAS (129073113): GTPase HRas isoform X1 [K02833]
GPC3 (129073377): glypican-3 [K08109]
WNT5B (129073424): protein Wnt-5b [K00444]
TIAM1 (129074137): rho guanine nucleotide exchange factor TIAM1 [K05731]
FLNA (129074368): filamin-A isoform X1 [K04437]
129074464: transforming protein RhoA-like isoform X1 [K04513]
PIK3R1 (129074590): phosphatidylinositol 3-kinase regulatory subunit alpha isoform X1 [K02649]
PIK3R2 (129074969): phosphatidylinositol 3-kinase regulatory subunit beta [K02649]
PLCG2 (129075160): 1-phosphatidylinositol 4,5-bisphosphate phosphodiesterase gamma-2 [K05859; EC 3.1.4.11]
ARHGEF1 (129075423): rho guanine nucleotide exchange factor 1 isoform X1 [K12330]
MTOR (129075656): serine/threonine-protein kinase mTOR [K07203; EC 2.7.11.1]
PIK3CD (129075675): phosphatidylinositol 4,5-bisphosphate 3-kinase catalytic subunit delta isoform isoform X1 [K00922; EC 2.7.1.153]
ERBB3 (129075763): receptor tyrosine-protein kinase erbB-3 isoform X1 [K05084; EC 2.7.10.1]
MDM2 (129075868): E3 ubiquitin-protein ligase Mdm2 isoform X1 [K06643; EC 2.3.2.27]
FRS2 (129075876): fibroblast growth factor receptor substrate 2 [K12461]
PPP1R12A (129075912): protein phosphatase 1 regulatory subunit 12A isoform X1 [K06270]
LUM (129075942): lumican [K08122]
DCN (129075943): decorin [K04660]
129076231: translation initiation factor 4B [K03258]
PIK3CA (129076577): phosphatidylinositol 4,5-bisphosphate 3-kinase catalytic subunit alpha isoform [K00922; EC 2.7.1.153]
AKT2 (129076641): RAC-beta serine/threonine-protein kinase [K04456; EC 2.7.11.1]
TGFB1 (129076675): transforming growth factor beta-1 proprotein [K13375]
PRKCB (129076731): protein kinase C beta type isoform X1 [K19662; EC 2.7.11.13]
129076820: LOW QUALITY PROTEIN: procathepsin L-like [K01365; EC 3.4.22.15]
HPSE2 (129077096): inactive heparanase-2 isoform X1 [K07965; EC 3.2.1.-]
WNT8B (129077118): protein Wnt-8b [K00714]
PDCD4 (129077175): programmed cell death protein 4 [K16865]
KDR (129077642): vascular endothelial growth factor receptor 2 [K05098; EC 2.7.10.1]
ITGB1 (129077762): integrin beta-1 isoform X1 [K05719]
WNT7B (129077914): protein Wnt-7b [K00572]
MAPK3 (129078069): mitogen-activated protein kinase 3 [K04371; EC 2.7.11.24]
MAP2K2 (129078155): dual specificity mitogen-activated protein kinase kinase 2 [K04369; EC 2.7.12.2]
RPS6 (129078347): 40S ribosomal protein S6 [K02991]
129078413: ras-related C3 botulinum toxin substrate 1-like [K04392]
CTSL (129078478): LOW QUALITY PROTEIN: procathepsin L [K01365; EC 3.4.22.15]
ROCK1 (129078629): rho-associated protein kinase 1 isoform X1 [K04514; EC 2.7.11.39]
SMAD2 (129078704): mothers against decapentaplegic homolog 2 [K04500]
DROSHA (129078969): ribonuclease 3 [K03685; EC 3.1.26.3]
WNT9A (129079070): protein Wnt-9a isoform X1 [K01064]
WNT3A (129079093): protein Wnt-3a [K00312]
VAV2 (129079163): guanine nucleotide exchange factor VAV2 isoform X1 [K05730]
TLR4 (129079317): toll-like receptor 4 [K10160]
COL1A1 (129080225): collagen alpha-1(I) chain [K06236]
FN1 (129080366): fibronectin isoform X1 [K05717]
ERBB4 (129080370): receptor tyrosine-protein kinase erbB-4 [K05085; EC 2.7.10.1]
FZD5 (129080389): frizzled-5 [K02375]
FZD7 (129080422): frizzled-7 [K02432]
CD44 (129080465): CD44 antigen isoform X1 [K06256]
RRAS2 (129080543): ras-related protein R-Ras2 [K07830]
IHH (129080628): indian hedgehog protein [K11989]
WNT10A (129080634): protein Wnt-10a [K01357]
WNT6 (129080635): protein Wnt-6 [K00445]
PRKCG (129081586): protein kinase C gamma type isoform X1 [K19663; EC 2.7.11.13]
FASLG (129081899): tumor necrosis factor ligand superfamily member 6 [K04389]
129082206: LOW QUALITY PROTEIN: procathepsin L-like [K01365; EC 3.4.22.15]
129082301: procathepsin L-like isoform X1 [K01365; EC 3.4.22.15]
PTCH1 (129082371): protein patched homolog 1 isoform X1 [K06225]
129082379: procathepsin L [K01365; EC 3.4.22.15]
PPP1R12C (129082609): protein phosphatase 1 regulatory subunit 12C isoform X1 [K17457]
RRAS (129082806): ras-related protein R-Ras [K07829]
PLAUR (129082835): urokinase plasminogen activator surface receptor [K03985]
NUDT16L1 (129083386): tudor-interacting repair regulator protein [K16867]
FZD9 (129083423): frizzled-9 [K02842]
IQGAP1 (129083457): ras GTPase-activating-like protein IQGAP1 [K16848]
PDPK1 (129083615): 3-phosphoinositide-dependent protein kinase 1 isoform X1 [K06276; EC 2.7.11.1]
TFAP4 (129083645): transcription factor AP-4 isoform X1 [K09108]
MYC (129084081): myc proto-oncogene protein [K04377]
SDC2 (129084226): syndecan-2 [K16336]
FZD6 (129084260): frizzled-6 isoform X1 [K02376]
PTK2 (129084348): focal adhesion kinase 1 isoform X1 [K05725; EC 2.7.10.2]
WNT1 (129084670): proto-oncogene Wnt-1 [K03209]
WNT10B (129084671): protein Wnt-10b [K01357]
NANOG (129084764): homeobox protein NANOG [K10164]
CD63 (129084788): CD63 antigen [K06497]
ITGA5 (129084791): integrin alpha-5 [K06484]
EIF4B (129084823): eukaryotic translation initiation factor 4B isoform X1 [K03258]
ITPR2 (129084965): inositol 1,4,5-trisphosphate receptor type 2 [K04959]
KRAS (129084969): GTPase KRas isoform X1 [K07827]
PTPN6 (129085050): tyrosine-protein phosphatase non-receptor type 6 isoform X1 [K05697; EC 3.1.3.48]
HPSE (129085206): heparanase [K07964; EC 3.2.1.166]
129085572: syndecan 2 [K16336]
RDX (129085899): radixin [K05762]
CBL (129085961): E3 ubiquitin-protein ligase CBL [K04707; EC 2.3.2.27]
129085967: LOW QUALITY PROTEIN: transforming protein RhoA-like [K04513]
ARHGEF12 (129085990): rho guanine nucleotide exchange factor 12 isoform X1 [K07532]
FZD8 (129086008): frizzled-8 [K02375]
HSPB2 (129086048): heat shock protein beta-2 [K09543]
MAPK1 (129086248): mitogen-activated protein kinase 1 [K04371; EC 2.7.11.24]
ACTG1 (129086550): actin, cytoplasmic 2 [K05692]
GRB2 (129086587): growth factor receptor-bound protein 2 [K04364]
FZD2 (129086682): frizzled-2 [K02235]
STAT3 (129086937): signal transducer and activator of transcription 3 isoform X1 [K04692]
ERBB2 (129087036): receptor tyrosine-protein kinase erbB-2 [K05083; EC 2.7.10.1]
FZD10 (129087122): frizzled-10 [K02842]
PTPN11 (129087362): tyrosine-protein phosphatase non-receptor type 11 isoform X1 [K07293; EC 3.1.3.48]
PPP1CC (129087372): serine/threonine-protein phosphatase PP1-gamma catalytic subunit [K06269; EC 3.1.3.16]
PXN (129087393): paxillin isoform X1 [K05760]
ITPR1 (129087685): inositol 1,4,5-trisphosphate receptor type 1 isoform X1 [K04958]
RHOA (129087688): transforming protein RhoA [K04513]
CTNNB1 (129088214): catenin beta-1 isoform X1 [K02105]
PIK3CB (129088291): phosphatidylinositol 4,5-bisphosphate 3-kinase catalytic subunit beta isoform [K00922; EC 2.7.1.153]
CAV3 (129088407): caveolin-3 [K12959]
MRAS (129088421): ras-related protein M-Ras [K07831]
RAF1 (129088423): RAF proto-oncogene serine/threonine-protein kinase isoform X1 [K04366; EC 2.7.11.1]
WNT5A (129088518): protein Wnt-5a [K00444]

Compounds on the reference map, across all species:
Dermatan sulfate; Keratan sulfate; Chondroitin sulfate; Heparan sulfate; Hyaluronic acid; Binding domain for FGF2 in heparin/heparan sulfate; Binding domain for HGF in heparin/heparan sulfate

Related pathways:
MAPK signaling pathway; Calcium signaling pathway; HIF-1 signaling pathway; mTOR signaling pathway; PI3K-Akt signaling pathway; Apoptosis; Wnt signaling pathway; Hedgehog signaling pathway; TGF-beta signaling pathway; VEGF signaling pathway; Focal adhesion; Adherens junction; Regulation of actin cytoskeleton
